D-alanine biosynthesis in Candidatus Westeberhardia cardiocondylae

Class: Amino-acid biosynthesis. Proteins placed by automatic annotation (unreviewed entries).

Sub-pathway: D-alanine from L-alanine
Step 1 of 1: alanine racemase (EC 5.1.1.1). Genes: alr (WEOB_261, A0A0H5BWX9)
  L-alanine = D-alanine [RHEA:20249]
